Gemmobacter-aquarius (paromita98/RECONSTRUCTION-OF-GENOME-SCALE-METABOLIC-MODEL): L-aspartate degradation II (aerobic)
Organism: Paragemmobacter aquarius
4 reactions and 2 genes.

1. L-Glutamate:ammonia ligase (ADP-forming), EC 6.3.1.2
   NH3 + ATP + L-Glutamate => Phosphate + H+ + ADP + L-Glutamine  (cytosol)
   Genes: NZ_CP028918_1_2281880_2283196

2. L-Aspartate ammonia-lyase, EC 4.3.1.1
   L-Aspartate => NH3 + Fumarate  (cytosol)
   Genes: NZ_CP028918_1_2397657_2399033

3. glutamine synthetase, putative, EC 6.3.1.2
   NH3 + ATP + Undecaprenyl-diphospho-N-acetylmuramoyl-(N-acetylglucosamine)-L-alanyl-D-glutamyl-L-lysyl-D-alanyl-D-alanine => Phosphate + H+ + ADP + Undecaprenyl-diphospho-N-acetylmuramoyl-(N-acetylglucosamine)-L-alanyl-D-glutaminyl-L-lysyl-D-alanyl-D-alanine  (cytosol)
   Genes: NZ_CP028918_1_2281880_2283196

4. glutamine synthetase, putative, EC 6.3.1.2
   NH3 + ATP + Undecaprenyl-diphospho-N-acetylmuramoyl--N-acetylglucosamine-L-ala-D-glu-meso-2-6-diaminopimeloyl-D-ala-D-ala => Phosphate + H+ + ADP + Undecaprenyl-diphospho-N-acetylmuramoyl-(N-acetylglucosamine)-L-alanyl-D-glutaminyl-meso-2,6-diaminopimeloyl-D-alanyl-D-alanine  (cytosol)
   Genes: NZ_CP028918_1_2281880_2283196